# Starch and sucrose metabolism - Sporosarcina trichiuri
KEGG pathway strb00500
Organism: Sporosarcina trichiuri (Prokaryotes > Bacteria > Bacilli > Sporosarcina)
Projected from a reference pathway through KEGG orthologs, so not all of it need apply to this organism.
Only part of this genome's gene assignments is listed here.
Class: Metabolism > Carbohydrate metabolism

## Reactions
  D-Glucose 1-phosphate => UDP-glucose. UTP + D-Glucose 1-phosphate <=> Diphosphate + UDP-glucose (R00289, EC 2.7.7.9). Catalysed by UTP--glucose-1-phosphate uridylyltransferase: galU (QWT68_08935).
  alpha,alpha-Trehalose => alpha,alpha'-Trehalose 6-phosphate. alpha,alpha-Trehalose + Protein N(pi)-phospho-L-histidine <=> alpha,alpha'-Trehalose 6-phosphate + Protein histidine (R02780, EC 2.7.1.201). Catalysed by sugar PTS system EIIA component: QWT68_12790.
  Maltose => Maltose 6'-phosphate. Protein N(pi)-phospho-L-histidine + Maltose <=> Protein histidine + Maltose 6'-phosphate (R04111, EC 2.7.1.208). Catalysed by sugar PTS system EIIA component: QWT68_12790.
  Sucrose => Sucrose 6-phosphate. Sucrose + Protein N(pi)-phospho-L-histidine <=> Sucrose 6-phosphate + Protein histidine (R00811, EC 2.7.1.211). Catalysed by sucrose PTS system EIIBCA or EIIBC component: QWT68_09060, QWT68_14725.
